Polyamine metabolism > spermidine biosynthesis > spermine synthase
Triticum dicoccoides, MapMan bin assignment (PLAZA 5.0)

Identifier: 8.2.3
Parent bin: Polyamine metabolism > spermidine biosynthesis

Genes assigned to this bin (3):
- LOC119301182 (spermine synthase-like)
- LOC119342183 (spermine synthase-like)
- LOC119328176 (spermine synthase-like)
